Organism: Litoreibacter arenae DSM 19593. Proteins placed by automatic annotation (unreviewed entries).

Member: anhydro-N-acetylmuramic acid kinase (EC 2.7.1.170). Genes: anmK (thalar_00472, S9QHU3)
  1,6-anhydro-N-acetyl-beta-muramate + ATP + H2O = N-acetyl-D-muramate 6-phosphate + ADP + H(+) [RHEA:24952]

Pathway: peptidoglycan recycling (cell wall biogenesis) in Litoreibacter arenae DSM 19593.
